DNA damage response > homologous recombination repair (HR) > Smc5-Smc6 complex > NSE2-SMC5-SMC6 subcomplex > SUMO-ligase component HYP2/NSE2
Arabidopsis thaliana, MapMan bin assignment (PLAZA 5.0)

Identifier: 14.3.6.1.3
Parent bin: DNA damage response > homologous recombination repair (HR) > Smc5-Smc6 complex > NSE2-SMC5-SMC6 subcomplex

Genes assigned to this bin (1):
- HPY2 (RING/U-box superfamily protein)
